# Fatty acid degradation - Jeongeupia wiesaeckerbachi
KEGG pathway jwk00071
Organism: Jeongeupia wiesaeckerbachi (Prokaryotes > Bacteria > Betaproteobacteria > Jeongeupia)
Projected from a reference pathway through KEGG orthologs, so not all of it need apply to this organism.
Only part of this genome's gene assignments is listed here.
Class: Metabolism > Lipid metabolism

## Reactions
Acyl-carrier protein + Long-chain fatty acid <=> Long-chain acyl-[acyl-carrier protein]. ATP + Long-chain fatty acid + Acyl-carrier protein <=> AMP + Diphosphate + Long-chain acyl-[acyl-carrier protein] (R01406, EC 6.2.1.20). Catalysed by acyl-[acyl-carrier-protein]-phospholipid O-acyltransferase / long-chain-fatty-acid--[acyl-carrier-protein] ligase: aas (R0382_003295).
Primary alcohol <=> Aldehyde. Primary alcohol + NAD+ <=> Aldehyde + NADH + H+ (R00623, EC 1.1.1.1). Catalysed by acetaldehyde dehydrogenase / alcohol dehydrogenase: adhE (R0382_002980).
